MapMan bin: Secondary metabolism > phenolics > p-coumaroyl-CoA biosynthesis > p-coumarate:CoA ligase (4CL)
Species: Amborella trichopoda
Database: MapMan bin assignment (PLAZA 5.0)
Identifier: 9.2.1.3
Parent bin: Secondary metabolism > phenolics > p-coumaroyl-CoA biosynthesis

Genes assigned to this bin (2):
- ATR0580G294
- ATR0829G172
